(S)-3-hydroxy-3-methylglutaryl-CoA degradation in Marchantia polymorpha

Class: Metabolic intermediate metabolism. Proteins placed by automatic annotation (unreviewed entries).

Sub-pathway: acetoacetate from (S)-3-hydroxy-3-methylglutaryl-CoA
Step 1 of 1: hydroxymethylglutaryl-CoA lyase (EC 4.1.3.4). Genes: MARPO_0141s0013 (A0A2R6W6E8)
  (3S)-3-hydroxy-3-methylglutaryl-CoA = acetoacetate + acetyl-CoA [RHEA:24404]
